One subsystem of EMBL GEMs Legionella longbeachae NSW150, a genome-scale metabolic model of Legionella longbeachae NSW150: 4 reactions and 3 genes.
The model file names no subsystems; reactions are grouped by the subsystem or pathway that their identifiers have in BiGG, VMH, KEGG or MetaCyc, so a group may be only a fragment of its pathway.

1. 4 Hydroxyphenylpyruvateoxygen oxidoreductase, EC 1.13.11.27
   3-(4-Hydroxyphenyl)pyruvate + O2 -> CO2 + Homogentisate  (cytosol)
   Genes: hppD [WP_003632915_1]

2. Homogentisateoxygen 1 2 oxidoreductase  decyclizing, EC 1.13.11.5
   O2 + Homogentisate -> H+ + 4 Maleylacetoacetate  (cytosol)
   Genes: hmgA [WP_003632146_1]

3. Maleylacetoacetate isomerase, EC 5.2.1.2
   4 Maleylacetoacetate -> 4 Fumarylacetoacetate  (cytosol)
   Genes: maiA [WP_003632917_1]

4. Fumarylacetoacetase, EC 3.7.1.2
   H2O + 4 Fumarylacetoacetate -> Acetoacetate + Fumarate + H+  (cytosol)

Subsystem: Tyrosine metabolism